Organism: Triticum turgidum
Source: MapMan bin assignment (PLAZA 5.0)

Genes assigned to this bin (2):
- TRITD1Av1G108690
- TRITD1Bv1G109250

MapMan bin: Phytohormone action > abscisic acid > biosynthesis > neoxanthin biosynthesis cofactor (NXD1)
Identifier: 11.1.1.3
Parent bin: Phytohormone action > abscisic acid > biosynthesis
